Protein lipoylation via endogenous pathway in Suricata suricatta

Class: Protein modification. Proteins placed by automatic annotation (unreviewed entries).

Sub-pathway: protein N(6)-(lipoyl)lysine from octanoyl-[acyl-carrier-protein]
Step 1 of 2: lipoyl(octanoyl) transferase (EC 2.3.1.181). Genes: LIPT2 (A0A673TCZ3)
  octanoyl-[ACP] + L-lysyl-[protein] = N(6)-octanoyl-L-lysyl-[protein] + holo-[ACP] + H(+) [RHEA:17665]
Step 2 of 2: lipoyl synthase (EC 2.8.1.8). Genes: LIAS (A0A673SKD4)
  [[Fe-S] cluster scaffold protein carrying a second [4Fe-4S](2+) cluster] + N(6)-octanoyl-L-lysyl-[protein] + 2 oxidized [2Fe-2S]-[ferredoxin] + 2 S-adenosyl-L-methionine + 4 H(+) = [[Fe-S] cluster scaffold protein] + N(6)-[(R)-dihydrolipoyl]-L-lysyl-[protein] + 4 Fe(3+) + 2 hydrogen sulfide + 2 5'-deoxyadenosine + 2 L-methionine + 2 reduced [2Fe-2S]-[ferredoxin] [RHEA:16585]
